MapMan bin: Redox homeostasis > thiol-based redox regulation > peroxiredoxin activities > type-2 peroxiredoxin (PrxII)
Species: Solanum tuberosum
Database: MapMan bin assignment (PLAZA 5.0)
Identifier: 10.4.2.4
Parent bin: Redox homeostasis > thiol-based redox regulation > peroxiredoxin activities

Genes assigned to this bin (4):
- LOC102583739 (peroxiredoxin-2F, mitochondrial)
- LOC102596276 (peroxiredoxin-2E-2, chloroplastic-like)
- PGSC0003DMG400005097
- LOC102596361 (peroxiredoxin-2E-2, chloroplastic-like)
